A KEGG organism pathway
Organism: Psychrobacillus glaciei (Prokaryotes > Bacteria > Bacilli > Psychrobacillus)
Projected from a reference pathway through KEGG orthologs, so not all of it need apply to this organism.

[Reactions]
- D-Glucose 1-phosphate => UDP-glucose. UTP + D-Glucose 1-phosphate <=> Diphosphate + UDP-glucose (R00289, EC 2.7.7.9). Catalysed by UTP--glucose-1-phosphate uridylyltransferase: galU (PB01_03825), galU (PB01_04665), galU (PB01_14040).
- D-Glucose 1-phosphate <=> D-Glucose 6-phosphate (R08639, EC 5.4.2.2). Catalysed by phosphoglucomutase: PB01_15630.
- D-Glucose => D-Glucose 6-phosphate. ATP + D-Glucose <=> ADP + D-Glucose 6-phosphate (R00299, EC 2.7.1.2). Catalysed by glucokinase: PB01_18980.
- alpha,alpha-Trehalose => D-Glucose + beta-D-Glucose 1-phosphate. alpha,alpha-Trehalose + Orthophosphate <=> D-Glucose + beta-D-Glucose 1-phosphate (R02727, EC 2.4.1.64). Catalysed by alpha,alpha-trehalose phosphorylase: PB01_10070.
- beta-D-Glucose 1-phosphate <=> D-Glucose 6-phosphate (R11310, EC 5.4.2.6). Catalysed by beta-phosphoglucomutase: pgmB (PB01_10075).
- D-Glucose 6-phosphate <=> D-Fructose 6-phosphate (R00771, EC 5.3.1.9). Catalysed by glucose-6-phosphate isomerase: PB01_18950.
- alpha,alpha-Trehalose => alpha,alpha'-Trehalose 6-phosphate. alpha,alpha-Trehalose + Protein N(pi)-phospho-L-histidine <=> alpha,alpha'-Trehalose 6-phosphate + Protein histidine (R02780, EC 2.7.1.201). Catalysed by sugar PTS system EIIA component: PB01_16940.
- Cellobiose => D-Glucose. Cellobiose + H2O <=> 2 D-Glucose (R00306, EC 3.2.1.21). Catalysed by beta-glucosidase: PB01_19215.
- Cellobiose => 6-Phospho-beta-D-glucosyl-(1,4)-D-glucose. Protein N(pi)-phospho-L-histidine + Cellobiose <=> Protein histidine + 6-Phospho-beta-D-glucosyl-(1,4)-D-glucose (R11172, EC 2.7.1.205). Catalysed by cellobiose PTS system EIIA component: PB01_04135; cellobiose PTS system EIIB component: PB01_04130; cellobiose PTS system EIIC component: PB01_04140.
- Cellodextrin => Cellobiose + D-Glucose. Cellodextrin + (n-2) H2O <=> (n-2) D-Glucose + Cellobiose (R02887, EC 3.2.1.21). Catalysed by beta-glucosidase: PB01_19215.
- Starch <=> Dextrin + Maltose (R02112, EC 3.2.1.133). Catalysed by cyclomaltodextrinase / maltogenic alpha-amylase / neopullulanase: PB01_04995.
- Maltose => D-Glucose. Maltose + H2O <=> 2 D-Glucose (R00028, EC 3.2.1.20). Catalysed by alpha-glucosidase: PB01_18955.
- Maltose => Maltose 6'-phosphate. Protein N(pi)-phospho-L-histidine + Maltose <=> Protein histidine + Maltose 6'-phosphate (R04111, EC 2.7.1.208). Catalysed by sugar PTS system EIIA component: PB01_16940.
- Dextrin => D-Glucose. Dextrin + H2O <=> D-Glucose + Dextrin (R01791, EC 3.2.1.10). Catalysed by oligo-1,6-glucosidase: PB01_18985.
- Cyclomaltodextrin => Maltodextrin. Cyclomaltodextrin + H2O <=> Maltodextrin (R03122, EC 3.2.1.54). Catalysed by cyclomaltodextrinase / maltogenic alpha-amylase / neopullulanase: PB01_04995.
- Maltodextrin => Maltose. Maltodextrin + H2O <=> Maltose (R11262, EC 3.2.1.133). Catalysed by cyclomaltodextrinase / maltogenic alpha-amylase / neopullulanase: PB01_04995.
- Sucrose => D-Glucose + D-Fructose. Sucrose + H2O <=> D-Fructose + D-Glucose (R00801, EC 3.2.1.10, 3.2.1.20). Catalysed by oligo-1,6-glucosidase: PB01_18985; alpha-glucosidase: PB01_18955.
- D-Fructose => D-Fructose 6-phosphate. ATP + D-Fructose <=> ADP + D-Fructose 6-phosphate (R00760, EC 2.7.1.4). Catalysed by fructokinase: PB01_05485.
- Isomaltose => D-Glucose. Isomaltose + H2O <=> alpha-D-Glucose + D-Glucose (R01718, EC 3.2.1.10). Catalysed by oligo-1,6-glucosidase: PB01_18985.
- beta-D-Glucoside => D-Glucose. beta-D-Glucoside + H2O <=> D-Glucose + ROH (R03527, EC 3.2.1.21). Catalysed by beta-glucosidase: PB01_19215.

Name of this pathway: Starch and sucrose metabolism - Psychrobacillus glaciei
KEGG pathway psyo00500
Class: Metabolism > Carbohydrate metabolism
